2025493.29 (emmamglass/ProbioticsAndWomensHealth): Exchange and demand reactions
Organism: Blautia hominis
50 reactions.

Boundary reactions, extracellular, both ways: D-Fructose; L-Histidine; BIOT; Tetrathionate; Mn2+; Adenosine; Citrate; PAN; Co2+; L-Glutamate; Phosphate; Oxaloacetate; L-Methionine; Thyminose; Riboflavin; Pyridoxol; L-Phenylalanine; Deoxycytidine; Mg; L-Leucine; K+; L-Valine; Thiamin; Citrulline; Cl-; Fe2+; L-Proline; Ca2+; Na+; H2O; H+; D-fructose-6-phosphate; Sulfite; methymenaquinol 7; L-Alanine; L-Arginine; L-Asparagine; L-Aspartate; L-Cysteine; L-Glutamine; Glycine; L-Isoleucine; L-Lysine; L-Serine; L-Threonine; L-Tryptophan; L-Tyrosine; D-Glucose; Siroheme.

Boundary reactions, cytosol, leaves the system: Biomass.